Erythritol degradation in Brucella grignonensis

Class: Carbohydrate metabolism. Proteins placed by automatic annotation (unreviewed entries).

Member: L-erythrulose-1-phosphate isomerase (EC 5.3.1.33). Genes: CEV33_1170 (A0A256FCJ4), tpiA (CEV33_0169, A0A256FMQ4)
  L-erythrulose 1-phosphate = D-erythrulose 4-phosphate [RHEA:49588]
